Propanoate degradation in Denitromonas halophila

Class: Organic acid metabolism. Proteins placed by automatic annotation (unreviewed entries).

Member: aconitate hydratase (EC 4.2.1.3); 2-methylisocitrate dehydratase (EC 4.2.1.99). Genes: FHP91_06730 (A0A557QYU9)
  citrate = D-threo-isocitrate [RHEA:10336]
  (2S,3R)-3-hydroxybutane-1,2,3-tricarboxylate = 2-methyl-cis-aconitate + H2O [RHEA:17941]
